Cdc40
Organism: Rattus norvegicus (translated from human by orthology)
Evidence: text mining, prediction, high-throughput screens or automatic expansion of pathway diagrams; not curated as such by hand
Identifier: B2RYC1

Text-mined or predicted regulation:
- Transcription factors without a cited paper, each regulates transcription of Cdc40: Bach2 [ReMap, DoRothEA confidence D]; Gata2, Hnf4a, Spi1 [PAZAR, DoRothEA confidence D]